Organism: Pangasianodon hypophthalmus. Proteins placed by automatic annotation (unreviewed entries).

Sub-pathway: (S)-3-hydroxy-3-methylglutaryl-CoA from 3-isovaleryl-CoA
Step 1 of 3: isovaleryl-CoA dehydrogenase (EC 1.3.8.4); short-chain acyl-CoA dehydrogenase (EC 1.3.8.1). Genes: PHYPO_G00017580 (A0A5N5N4X0)
  3-methylbutanoyl-CoA + oxidized [electron-transfer flavoprotein] + H(+) = 3-methylbut-2-enoyl-CoA + reduced [electron-transfer flavoprotein] [RHEA:12276]
  butanoyl-CoA + oxidized [electron-transfer flavoprotein] + H(+) = (2E)-butenoyl-CoA + reduced [electron-transfer flavoprotein] [RHEA:24004]
  pentanoyl-CoA + oxidized [electron-transfer flavoprotein] + H(+) = (2E)-pentenoyl-CoA + reduced [electron-transfer flavoprotein] [RHEA:43456]
  hexanoyl-CoA + oxidized [electron-transfer flavoprotein] + H(+) = (2E)-hexenoyl-CoA + reduced [electron-transfer flavoprotein] [RHEA:43464]
Step 2 of 3: methylcrotonoyl-CoA carboxylase (EC 6.4.1.4). Genes: PHYPO_G00141520 (A0A5N5KE01), PHYPO_G00232010 (A0A5N5NJF1), PHYPO_G00232020 (A0A5N5NKV7)
  3-methylbut-2-enoyl-CoA + hydrogencarbonate + ATP = 3-methyl-(2E)-glutaconyl-CoA + ADP + phosphate + H(+) [RHEA:13589]

Pathway: L-leucine degradation (amino-acid degradation) in Pangasianodon hypophthalmus.
